# Apoptosis - multiple species - Scyliorhinus torazame (cloudy catshark)
KEGG pathway stoz04215
Organism: Scyliorhinus torazame (cloudy catshark) (Eukaryotes > Animals > other Vertebrates > Cartilaginous fishes)
Projected from a reference pathway through KEGG orthologs, so not all of it need apply to this organism.
Only part of this genome's gene assignments is listed here.
Class: Cellular Processes > Cell growth and death

[Interactions and regulation (reference wiring, genes placed by orthology)]
* casp9 activates 140429193 [CASP3].

[Genes]
* 140429193: caspase 3 [K02187; EC 3.4.22.56]
* casp9 (140392722): caspase 9 [K04399; EC 3.4.22.62]
* mapk8a (140403620): mitogen-activated protein kinase 8/9/10 (c-Jun N-terminal kinase) [K04440; EC 2.7.11.24]
* mapk10 (140408702): mitogen-activated protein kinase 8/9/10 (c-Jun N-terminal kinase) [K04440; EC 2.7.11.24]
* 140426960: mitogen-activated protein kinase 8/9/10 (c-Jun N-terminal kinase) [K04440; EC 2.7.11.24]
* becn1 (140398521): beclin [K08334]
* 140407796: cytochrome c-like [K08738]
* birc6 (140426916): baculoviral IAP repeat-containing protein 6 (apollon) [K10586; EC 2.3.2.23]
